Acetyl-CoA biosynthesis in Apibacter adventoris

Class: Metabolic intermediate biosynthesis. Proteins placed by automatic annotation (unreviewed entries).

Sub-pathway: acetyl-CoA from acetate
Step 1 of 2: acetate kinase (EC 2.7.2.1). Genes: ackA (C4S77_08275, A0A2S8AB12)
  acetate + ATP = acetyl phosphate + ADP [RHEA:11352]
Step 2 of 2: phosphate acetyltransferase (EC 2.3.1.8). Genes: C4S77_08555 (A0A2S8A9V7)
  acetyl-CoA + phosphate = acetyl phosphate + CoA [RHEA:19521]
